Organism: Setaria italica
Source: PlantRegMap
Method: promoter motif matches that lie in conserved elements or pass the FunTFBS conservation filter

Targets with a functional binding site (FunTFBS) (35):
Seita.1G183800, Seita.1G209300, Seita.1G216300, Seita.1G305600, Seita.1G317500, Seita.1G368000, Seita.2G120700, Seita.2G164000, Seita.3G093600, Seita.3G235900, Seita.3G324700, Seita.4G014700, Seita.4G127400, Seita.4G136100, Seita.4G142600, Seita.5G232900, Seita.5G301000, Seita.5G408800, Seita.6G021000, Seita.6G036200, Seita.6G082800, Seita.6G216700, Seita.6G224500, Seita.7G099900, Seita.7G168800,
Seita.7G231900, Seita.7G247800, Seita.7G274200, Seita.8G201700, Seita.8G207300, Seita.9G349700, Seita.9G360800, Seita.9G402600, Seita.9G414800, Seita.9G414900

Targets with a motif in a conserved element (155):
Seita.2G442500, Seita.7G120300, Seita.6G109700, Seita.2G115600, Seita.8G003000, Seita.3G085200, Seita.2G374600, Seita.6G017300, Seita.9G343400, Seita.3G379100, Seita.3G154900, Seita.2G051500, Seita.5G018200, Seita.5G188300, Seita.2G036100, Seita.8G006900, Seita.J020300, Seita.5G123400, Seita.7G318000, Seita.2G236100, Seita.1G308800, Seita.3G006000, Seita.2G170700, Seita.6G199900, Seita.3G254500,
Seita.3G174900, Seita.9G096400, Seita.J020700, Seita.3G398600, Seita.J008500, Seita.2G148800, Seita.3G201200, Seita.6G010300, Seita.5G320300, Seita.3G065200, Seita.9G152600, Seita.6G009400, Seita.3G139400, Seita.2G144000, Seita.9G055700, Seita.J013000, Seita.J014800, Seita.4G006600, Seita.9G548100, Seita.1G157200, Seita.8G147500, Seita.1G368600, Seita.3G207100, Seita.J016500, Seita.2G244700,
Seita.6G131000, Seita.6G190600, Seita.2G269400, Seita.8G059100, Seita.9G532500, Seita.3G163100, Seita.9G064700, Seita.2G078500, Seita.7G166400, Seita.8G002900, Seita.2G430600, Seita.5G203000, Seita.3G088200, Seita.2G091300, Seita.9G000800, Seita.1G174200, Seita.6G108800, Seita.2G051600, Seita.9G301000, Seita.9G215500, Seita.1G204500, Seita.5G295100, Seita.J019600, Seita.1G214600, Seita.J006600,
Seita.3G000100, Seita.9G257700, Seita.6G017400, Seita.2G288100, Seita.2G269100, Seita.7G328100, Seita.7G215900, Seita.1G255800, Seita.9G075900, Seita.2G435100, Seita.2G257200, Seita.1G061000, Seita.2G026900, Seita.6G044300, Seita.9G019800, Seita.5G150100, Seita.3G206600, Seita.9G313200, Seita.8G223800, Seita.5G127400, Seita.4G216400, Seita.J020400, Seita.3G194200, Seita.7G301500, Seita.5G186800,
Seita.6G080900, Seita.8G035600, Seita.3G022600, Seita.6G190400, Seita.1G290000, Seita.5G299800, Seita.7G166800, Seita.3G367700, Seita.8G227500, Seita.9G376400, Seita.J017000, Seita.2G224000, Seita.J018000, Seita.4G239500, Seita.3G230700, Seita.5G465600, Seita.9G243200, Seita.6G251200, Seita.3G315400, Seita.9G059400, Seita.3G192200, Seita.7G307500, Seita.2G215800, Seita.1G336000, Seita.2G319100,
Seita.1G020500, Seita.J007700, Seita.2G422000, Seita.J018500, Seita.6G060000, Seita.3G048700, Seita.9G116500, Seita.3G010000, Seita.9G530800, Seita.5G090400, Seita.9G487600, Seita.5G022400, Seita.3G327900, Seita.4G224300, Seita.1G161100, Seita.3G161800, Seita.5G054900, Seita.5G198100, Seita.9G012900, Seita.9G479300, Seita.5G338200, Seita.J006700, Seita.J021300, Seita.5G470300, Seita.5G089000,
Seita.2G052300, Seita.9G152500, Seita.2G442400, Seita.3G075000, Seita.9G043300

Regulon: Seita.5G143100 targets
